PpGpp biosynthesis in Streptomyces pactum

Class: Purine metabolism. Proteins placed by automatic annotation (unreviewed entries).

Sub-pathway: ppGpp from GTP
Step 1 of 2: GTP diphosphokinase (EC 2.7.6.5). Genes: B1H29_30060 (A0A1S6JFN1)
  GTP + ATP = guanosine 3'-diphosphate 5'-triphosphate + AMP [RHEA:22088]
